Alanine and Aspartate Metabolism in Thiobacillus thioparus DSM 505
Subsystem of EMBL GEMs Thiobacillus thioparus DSM 505, a genome-scale metabolic model of Thiobacillus thioparus DSM 505. It holds 8 reactions and 12 genes.
The model file names no subsystems; reactions are grouped by the subsystem or pathway that their identifiers have in BiGG, VMH, KEGG or MetaCyc, so a group may be only a fragment of its pathway.

1. Alanine racemase (ALAR), EC 5.1.1.1
   L-Alanine <-> D-Alanine  (cytosol)
   Genes: WP_018506769.1

2. L-alanine transaminase (ALATA_L), EC 2.6.1.2
   2-Oxoglutarate + L-Alanine <-> L-Glutamate + Pyruvate  (cytosol)
   Genes: WP_018507594.1 or WP_018507658.1

3. Aspartate transaminase (ASPTA), EC 2.6.1.1
   2-Oxoglutarate + L-Aspartate <-> L-Glutamate + Oxaloacetate  (cytosol)
   Genes: WP_018507594.1 or WP_018509451.1

4. E L-alanine-alpha-keto acid aminotransferase (ASPTA6), EC 2.6.1.12
   L-Alanine + Oxaloacetate <-> L-Aspartate + Pyruvate  (cytosol)
   Genes: WP_018507249.1

5. Asparagine synthase (glutamine-hydrolysing) (ASNS1), EC 6.3.5.4
   L-Aspartate + ATP + L-Glutamine + H2O -> AMP + L-Asparagine + L-Glutamate + H+ + Diphosphate  (cytosol)
   Genes: WP_018506519.1 or WP_018508937.1 or WP_018509231.1 or WP_026240511.1

6. L-aspartate oxidase (ASPO1), EC 1.4.3.2
   L-Aspartate + H2O + O2 -> Hydrogen peroxide + Ammonium + Oxaloacetate  (cytosol)
   Genes: WP_018506764.1

7. L-aspartase (ASPT), EC 4.3.1.1
   L-Aspartate -> Fumarate + Ammonium  (cytosol)
   Genes: WP_018506789.1

8. Aspartate semialdehyde dehydrogenase  irreversible (ASADi), EC 1.2.1.11
   4-Phospho-L-aspartate + H+ + NADPH -> L-Aspartate 4-semialdehyde + NADP+ + Phosphate  (cytosol)
   Genes: WP_081616729.1